# Mycoplasmopsis bovis J81

Carbohydrate-active enzymes of this genome, by CAZy family (locus or protein name [GenBank protein]).
Taxonomy ID: 28903
Lineage: cellular organisms; Bacteria; Bacillati; Mycoplasmatota; Mycoplasmoidales; Metamycoplasmataceae; Mycoplasmopsis
GlycosylTransferases (GT) in 3 proteins

GT2 (3): JNG57_00290 [UCP05172.1]; JNG57_02845 [UCP04826.1]; JNG57_02395 [UCP04749.1]